Phosphatidylglycerol biosynthesis in Puccinia graminis f. sp. tritici CRL 75-36-700-3

Class: Phospholipid metabolism. Proteins placed by automatic annotation (unreviewed entries).

Sub-pathway: phosphatidylglycerol from CDP-diacylglycerol
Step 1 of 2: CDP-diacylglycerol--glycerol-3-phosphate 1-phosphatidyltransferase (EC 2.7.8.5). Genes: PGTG_14745 (E3KWI6), PGTG_17109 (E3L3X7)
  a CDP-1,2-diacyl-sn-glycerol + sn-glycerol 3-phosphate = a 1,2-diacyl-sn-glycero-3-phospho-(1'-sn-glycero-3'-phosphate) + CMP + H(+) [RHEA:12593]
